L-histidine degradation into L-glutamate in Brumimicrobium glaciale

Class: Amino-acid degradation. Proteins placed by automatic annotation (unreviewed entries).

Sub-pathway: N-formimidoyl-L-glutamate from L-histidine
Step 1 of 3: histidine ammonia-lyase (EC 4.3.1.3). Genes: hutH (ERX46_05810, A0A4Q4KPE5)
  L-histidine = trans-urocanate + NH4(+) [RHEA:21232]
Step 2 of 3: urocanate hydratase (EC 4.2.1.49). Genes: ERX46_07135 (A0A4Q4KRB4)
  4-imidazolone-5-propanoate = trans-urocanate + H2O [RHEA:13101]
Step 3 of 3: imidazolonepropionase (EC 3.5.2.7). Genes: ERX46_02490 (A0A4Q4KSE9)
  4-imidazolone-5-propanoate + H2O = N-formimidoyl-L-glutamate [RHEA:23660]
